Organism: Pyrofollis japonicus YC29, genome GCF_033097485.1 (Crenarchaeota); 32 of 33 orthologous groups of one pathway present.

- Rpl7Ae, Ribosomal protein L7Ae (RNA K-turn-binding protein) (COG1358): SBG41_RS09415 (WP_317895291.1, 128 aa)
- RPP1A, Ribosomal protein L12E/L44/L45/RPP1/RPP2 (COG2058): SBG41_RS10265 (WP_317895444.1, 110 aa)
- RPL14A, Ribosomal protein L14E/L6E/L27E (COG2163): SBG41_RS04310 (WP_317896321.1, 98 aa)
- RPL15A, Ribosomal protein L15E (COG1632): SBG41_RS09375 (WP_317895283.1, 226 aa)
- RPL18A, Ribosomal protein L18E (COG1727): SBG41_RS09475 (WP_317895302.1, 123 aa)
- RPL19A, Ribosomal protein L19E (COG2147): SBG41_RS04360 (WP_317896330.1, 154 aa)
- RPL20A, Ribosomal protein L20A (L18A) (COG2157): SBG41_RS07200 (WP_317894880.1, 87 aa)
- RPL21A, Ribosomal protein L21E (COG2139): SBG41_RS07490 (WP_317894932.1, 109 aa)
- RPL24A, Ribosomal protein L24E (COG2075): SBG41_RS09400 (WP_317895288.1, 61 aa)
- RPL30E, Ribosomal protein L30E (COG1911): SBG41_RS07045 (WP_317894850.1, 111 aa)
- RPL31A, Ribosomal protein L31E (COG2097): SBG41_RS07190 (WP_317894878.1, 97 aa)
- Rpl32e, Ribosomal protein L32E (COG1717): SBG41_RS04365 (WP_317896331.1, 131 aa)
- RPL34A, Ribosomal protein L34E (COG2174): SBG41_RS04320 (WP_317896322.1, 107 aa)
- Rpl35A, Ribosomal protein L35AE/L33A (COG2451): SBG41_RS02145 (WP_317895902.1, 103 aa)
- RPL43A, Ribosomal protein L37AE/L43A (COG1997): SBG41_RS09285 (WP_317895266.1, 88 aa)
- RPL37A, Ribosomal protein L37E (COG2126): SBG41_RS07070 (WP_317894855.1, 62 aa)
- RPL39, Ribosomal protein L39E (COG2167): SBG41_RS07185 (WP_317894877.1, 51 aa)
- RPL40A, Ribosomal protein L40E (COG1552): SBG41_RS09250 (WP_317895259.1, 57 aa)
- RPL42A, Ribosomal protein L44E (COG1631): SBG41_RS07405 (WP_317894915.1, 94 aa)
- RPS3A, Ribosomal protein S3AE (COG1890): SBG41_RS10095 (WP_317895410.1, 216 aa)
- RPS4A, Ribosomal protein S4E (COG1471): SBG41_RS04390 (WP_317896335.1, 256 aa)
- RPS6A, Ribosomal protein S6E (S10) (COG2125): SBG41_RS10025 (WP_317895397.1, 216 aa)
- RPS8A, Ribosomal protein S8E (COG2007): SBG41_RS09910 (WP_317895376.1, 131 aa)
- RPS17A, Ribosomal protein S17E (COG1383): SBG41_RS09815 (WP_317895360.1, 115 aa)
- RPS19A, Ribosomal protein S19E (S16A) (COG2238): SBG41_RS07175 (WP_317894875.1, 153 aa)
- RPS24A, Ribosomal protein S24E (COG2004): SBG41_RS10055 (WP_317895402.1, 126 aa)
- RPS25, Ribosomal protein S25e (COG4901): SBG41_RS05190 (WP_317894496.1, 79 aa)
- RPS26B, Ribosomal protein S26e (COG4830): SBG41_RS02600 (WP_317895987.1, 96 aa)
- RPS27ae, Ribosomal protein S27AE (COG1998): SBG41_RS10060 (WP_317895403.1, 63 aa)
- RPS27A, Ribosomal protein S27E (COG2051): SBG41_RS07400 (WP_317894914.1, 66 aa)
- RPS28A, Ribosomal protein S28E/S33 (COG2053): SBG41_RS09405 (WP_317895289.1, 83 aa)
- RPS30, Ribosomal protein S30 (COG4919): SBG41_RS01770 (WP_317895831.1, 54 aa)
Not found in this genome: RPL13 (COG4352)

Pathway or system: Archaeal ribosomal proteins.
